Acarbose and validamycin biosynthesis - Beutenbergia cavernae
KEGG pathway bcv00525
Organism: Beutenbergia cavernae (Prokaryotes > Bacteria > Actinomycetota > Beutenbergia)
Derived from the reference map by orthology, which does not show that the pathway is active here.
Class: Metabolism > Biosynthesis of other secondary metabolites

[Reactions]
- D-Glucose 1-phosphate => dTDP-glucose. dTTP + D-Glucose 1-phosphate <=> Diphosphate + dTDP-glucose (R02328, EC 2.7.7.24). Catalysed by glucose-1-phosphate thymidylyltransferase: Bcav_1190.
- dTDP-glucose => dTDP-4-oxo-6-deoxy-D-glucose. dTDP-glucose <=> dTDP-4-oxo-6-deoxy-D-glucose + H2O (R06513, EC 4.2.1.46). Catalysed by dTDP-glucose 4,6-dehydratase: Bcav_1189.

[Compounds on the reference map, across all species]
D-Glucose 1-phosphate; dTDP-glucose; dTDP-4-amino-4,6-dideoxy-D-glucose; Acarbose; dTDP-4-oxo-6-deoxy-D-glucose; Validamycin A; 2-epi-5-epi-Valiolone; 2-epi-5-epi-Valiolone 7-phosphate; 5-epi-Valiolone 7-phosphate; 5-epi-Valiolone; 2-Keto-5-epi-valiolone; Valienone; Valienone 7-phosphate; Salbostatin; Cetoniacytone A; Validoxylamine A; alpha-D-Sedoheptulopyranose 7-phosphate; Acarbose 7IV-phosphate; 5-epi-Valiolol 7-phosphate; 1-epi-Valienol 7-phosphate; 1,7-Diphospho-1-epi-valienol; NDP-1-epi-valienol 7-phosphate; dTDP-acarviose-7-phosphate; 1-epi-Valienol 1-phosphate; NDP-1-epi-valienol; Salbostatin 6'-phosphate; Validamine 7-phosphate; Validone 7-phosphate; Validoxylamine A 7'-phosphate; 2-Amino-5-epi-valiolone; 2-Aminovalienone; Cetoniacytone B; Validamycin B; Valienol 1-phosphate; GDP-valienol; Valienol 7-phosphate

[Related pathways]
- Pentose phosphate pathway; Amino sugar and nucleotide sugar metabolism
